# Acarbose and validamycin biosynthesis - Ralstonia wenshanensis
KEGG pathway rwe00525
Organism: Ralstonia wenshanensis (Prokaryotes > Bacteria > Betaproteobacteria > Ralstonia)
Genes are placed on KEGG's reference pathway by orthology. The organism may not use every step.
Only part of this genome's gene assignments is listed here.
Class: Metabolism > Biosynthesis of other secondary metabolites

## Reactions
- D-Glucose 1-phosphate => dTDP-glucose. dTTP + D-Glucose 1-phosphate <=> Diphosphate + dTDP-glucose (R02328, EC 2.7.7.24). Catalysed by glucose-1-phosphate thymidylyltransferase: rfbA (KOL96_11230).
- dTDP-glucose => dTDP-4-oxo-6-deoxy-D-glucose. dTDP-glucose <=> dTDP-4-oxo-6-deoxy-D-glucose + H2O (R06513, EC 4.2.1.46). Catalysed by dTDP-glucose 4,6-dehydratase: rfbB (KOL96_11235).
